AMP biosynthesis via salvage pathway in Aspergillus steynii IBT 23096

Class: Purine metabolism. Proteins placed by automatic annotation (unreviewed entries).

Sub-pathway: AMP from adenine
Step 1 of 1: adenine phosphoribosyltransferase (EC 2.4.2.7). Genes: P170DRAFT_475873 (A0A2I2G9L8)
  AMP + diphosphate = 5-phospho-alpha-D-ribose 1-diphosphate + adenine [RHEA:16609]

Sub-pathway: AMP from adenosine
Step 1 of 1: adenosine kinase (EC 2.7.1.20). Genes: P170DRAFT_433746 (A0A2I2GG53)
  adenosine + ATP = AMP + ADP + H(+) [RHEA:20824]
